Toll Like Receptor 7/8 (TLR7/8) Cascade

Organism: Drosophila melanogaster
Source: Reactome R-DME-168181; GO: toll-like receptor signaling pathway (GO:0002224)

Inferred computationally, by protein orthology, from the curated human pathway; names of forms and residue numbers follow that pathway's proteins.

References, PMID: 14976261, 32433612, 23123977, 15665823, 14976262, 12032557, 11812998

Part of: Toll-like Receptor Cascades
Child pathways:
- MyD88 dependent cascade initiated on endosome

Participating genes (sub-pathways included) (40): Atf-2, Atf3, CG42360, CrebB, Damm, Dcp-1, Decay, Dif, Drice, IKKbeta, JIL-1, MAPk-Ak2, Mkk4, Mkp3, Pli, Regnase-1, Rel, RpL40, RpS27A, S6kII, Strica, Tak1, Traf6, Ubi-p5E, Ubi-p63E, Uev1A, ben, bsk, cact, dl, kappaB-Ras, kay, key, lic, p38a, p38b, p38c, pll, puf, rl